A KEGG organism pathway
Organism: Rhododendron vialii (Eukaryotes > Plants > Eudicots > Heath family)
Derived from the reference map by orthology, which does not show that the pathway is active here.

[Reaction sequence 1]
Step 1: 1D-myo-Inositol 1,3,4-trisphosphate => 1D-myo-Inositol 1,3,4,6-tetrakisphosphate. ATP + 1D-myo-Inositol 1,3,4-trisphosphate <=> ADP + 1D-myo-Inositol 1,3,4,6-tetrakisphosphate (R03429, EC 2.7.1.159). Catalysed by inositol-1,3,4-trisphosphate 5/6-kinase / inositol-tetrakisphosphate 1-kinase: 131307817, 131329216, 131333700; inositol-1,3,4-trisphosphate 5/6-kinase: 131301562.
Step 2: 1D-myo-Inositol 1,3,4,6-tetrakisphosphate => 1D-myo-Inositol 1,3,4,5,6-pentakisphosphate. ATP + 1D-myo-Inositol 1,3,4,6-tetrakisphosphate <=> ADP + 1D-myo-Inositol 1,3,4,5,6-pentakisphosphate (R03478, EC 2.7.1.140). Catalysed by inositol-polyphosphate multikinase: 131312035, 131335278.
Step 3: 1D-myo-Inositol 1,3,4,5,6-pentakisphosphate => Phytic acid. Phytic acid + ADP <=> 1D-myo-Inositol 1,3,4,5,6-pentakisphosphate + ATP (R05202, EC 2.7.1.158). Catalysed by inositol-pentakisphosphate 2-kinase: 131330993, 131333938, 131333939.

[Reaction sequence 2 (genes listed for only part of it)]
Step 1: 1-Phosphatidyl-D-myo-inositol => 1-Phosphatidyl-1D-myo-inositol 4-phosphate. ATP + 1-Phosphatidyl-D-myo-inositol <=> ADP + 1-Phosphatidyl-1D-myo-inositol 4-phosphate (R03361, EC 2.7.1.67). Catalysed by phosphatidylinositol 4-kinase A: 131307898; phosphatidylinositol 4-kinase B: 131303773.
Step 2: 1-Phosphatidyl-1D-myo-inositol 4-phosphate => 1-Phosphatidyl-D-myo-inositol 4,5-bisphosphate. ATP + 1-Phosphatidyl-1D-myo-inositol 4-phosphate <=> ADP + 1-Phosphatidyl-D-myo-inositol 4,5-bisphosphate (R03469, EC 2.7.1.68). Catalysed by 1-phosphatidylinositol-4-phosphate 5-kinase: 131308676, 131308797, 131320367, 131320973, 131329826, 131334755.
Step 3: 1-Phosphatidyl-D-myo-inositol 4,5-bisphosphate => D-myo-Inositol 1,4,5-trisphosphate. 1-Phosphatidyl-D-myo-inositol 4,5-bisphosphate + H2O <=> D-myo-Inositol 1,4,5-trisphosphate + 1,2-Diacyl-sn-glycerol (R03435, EC 3.1.4.11). Catalysed by phosphatidylinositol phospholipase C, delta: 131301625, 131314308, 131320540, 131333710.
Step 4: D-myo-Inositol 1,4,5-trisphosphate => 1D-myo-Inositol 1,3,4,5-tetrakisphosphate. Reaction R03433. No gene is listed for this step.

[Further reactions]
- 1D-myo-Inositol 1,3,4,5-tetrakisphosphate => 1D-myo-Inositol 1,3,4-trisphosphate. 1D-myo-Inositol 1,3,4,5-tetrakisphosphate + H2O <=> 1D-myo-Inositol 1,3,4-trisphosphate + Orthophosphate (R03430, EC 3.1.3.56). Catalysed by type I inositol polyphosphate 5-phosphatase IP5P1/2: 131307596.
- 1D-myo-Inositol 1,3,4-trisphosphate => D-myo-Inositol 3,4-bisphosphate. 1D-myo-Inositol 1,3,4-trisphosphate + H2O <=> D-myo-Inositol 3,4-bisphosphate + Orthophosphate (R03427, EC 3.1.3.57). Catalysed by 3'(2'), 5'-bisphosphate nucleotidase / inositol polyphosphate 1-phosphatase: 131336137.
- 1D-myo-Inositol 3-phosphate => myo-Inositol. 1D-myo-Inositol 3-phosphate + H2O <=> myo-Inositol + Orthophosphate (R01187, EC 3.1.3.25). Catalysed by myo-inositol-1(or 4)-monophosphatase: 131313358, 131313770; inositol-phosphate phosphatase / L-galactose 1-phosphate phosphatase: 131310556, 131312893; inositol-phosphate phosphatase / L-galactose 1-phosphate phosphatase / histidinol-phosphatase: 131307958, 131325178.
- 1-Phosphatidyl-D-myo-inositol => Inositol 1-phosphate. 1-Phosphatidyl-D-myo-inositol + H2O <=> Inositol 1-phosphate + 1,2-Diacyl-sn-glycerol (R03332, EC 3.1.4.11, 3.1.4.3). Catalysed by phospholipase C: 131312575, 131314320, 131319522, 131334183, 131335178, 131336295; phosphatidylinositol phospholipase C, delta: 131301625, 131314308, 131320540, 131333710.
- Inositol 1-phosphate => myo-Inositol. Inositol 1-phosphate + H2O <=> myo-Inositol + Orthophosphate (R01185, EC 3.1.3.25). Catalysed by myo-inositol-1(or 4)-monophosphatase: 131313358, 131313770; inositol-phosphate phosphatase / L-galactose 1-phosphate phosphatase: 131310556, 131312893; inositol-phosphate phosphatase / L-galactose 1-phosphate phosphatase / histidinol-phosphatase: 131307958, 131325178.
- 3-Oxopropanoate => Acetyl-CoA. 3-Oxopropanoate + CoA + NAD+ <=> Acetyl-CoA + CO2 + NADH + H+ (R00705, EC 1.2.1.18, 1.2.1.27). Catalysed by malonate-semialdehyde dehydrogenase (acetylating) / methylmalonate-semialdehyde dehydrogenase: 131304749, 131307771, 131308067, 131325657.
- 3-Oxopropanoate => Acetyl-CoA. 3-Oxopropanoate + CoA + NADP+ <=> Acetyl-CoA + CO2 + NADPH + H+ (R00706, EC 1.2.1.18). Catalysed by malonate-semialdehyde dehydrogenase (acetylating) / methylmalonate-semialdehyde dehydrogenase: 131304749, 131307771, 131308067, 131325657.
- Glycerone phosphate => D-Glyceraldehyde 3-phosphate. D-Glyceraldehyde 3-phosphate <=> Glycerone phosphate (R01015, EC 5.3.1.1). Catalysed by triosephosphate isomerase (TIM): 131308033, 131314727, 131320966, 131325095.
- myo-Inositol => D-Glucuronate. myo-Inositol + Oxygen <=> D-Glucuronate + H2O (R01184, EC 1.13.99.1). Catalysed by inositol oxygenase: 131299261, 131307339.
- myo-Inositol => 1-Phosphatidyl-D-myo-inositol. CDP-diacylglycerol + myo-Inositol <=> CMP + 1-Phosphatidyl-D-myo-inositol (R01802, EC 2.7.8.11). Catalysed by CDP-diacylglycerol--inositol 3-phosphatidyltransferase: 131310504, 131325286.
- 1-Phosphatidyl-D-myo-inositol => 1-Phosphatidyl-1D-myo-inositol 3-phosphate. ATP + 1-Phosphatidyl-D-myo-inositol <=> ADP + 1-Phosphatidyl-1D-myo-inositol 3-phosphate (R03362, EC 2.7.1.137). Catalysed by phosphatidylinositol 3-kinase: 131310930.
- 1-Phosphatidyl-1D-myo-inositol 3-phosphate => 1-Phosphatidyl-D-myo-inositol. 1-Phosphatidyl-1D-myo-inositol 3-phosphate + H2O <=> 1-Phosphatidyl-D-myo-inositol + Orthophosphate (R03363, EC 3.1.3.67). Catalysed by phosphatidylinositol-3,4,5-trisphosphate 3-phosphatase and dual-specificity protein phosphatase PTEN: 131303835, 131308535, 131335126.
- Phosphatidylinositol-3,4,5-trisphosphate => 1-Phosphatidyl-D-myo-inositol 4,5-bisphosphate. Phosphatidylinositol-3,4,5-trisphosphate + H2O <=> 1-Phosphatidyl-D-myo-inositol 4,5-bisphosphate + Orthophosphate (R04513, EC 3.1.3.67). Catalysed by phosphatidylinositol-3,4,5-trisphosphate 3-phosphatase and dual-specificity protein phosphatase PTEN: 131303835, 131308535, 131335126.
- 1-Phosphatidyl-1D-myo-inositol 3-phosphate => 1-Phosphatidyl-1D-myo-inositol 3,5-bisphosphate. ATP + 1-Phosphatidyl-1D-myo-inositol 3-phosphate <=> ADP + 1-Phosphatidyl-1D-myo-inositol 3,5-bisphosphate (R05802, EC 2.7.1.150). Catalysed by 1-phosphatidylinositol-3-phosphate 5-kinase: 131301898, 131329432, 131335537.
- 1-Phosphatidyl-1D-myo-inositol 3,5-bisphosphate => 1-Phosphatidyl-1D-myo-inositol 5-phosphate. 1-Phosphatidyl-1D-myo-inositol 3,5-bisphosphate + H2O <=> 1-Phosphatidyl-1D-myo-inositol 5-phosphate + Orthophosphate (R10928, EC 3.1.3.95). Catalysed by myotubularin-related protein 1/2: 131318657.
- 1-Phosphatidyl-1D-myo-inositol 3,5-bisphosphate => 1-Phosphatidyl-1D-myo-inositol 3-phosphate. 1-Phosphatidyl-1D-myo-inositol 3,5-bisphosphate + H2O <=> 1-Phosphatidyl-1D-myo-inositol 3-phosphate + Orthophosphate (R12124, EC 3.1.3.-). Catalysed by phosphatidylinositol 3,5-bisphosphate 5-phosphatase: 131307388, 131311918, 131326867, 131335518.
- 1-Phosphatidyl-1D-myo-inositol 4-phosphate => 1-Phosphatidyl-D-myo-inositol. 1-Phosphatidyl-1D-myo-inositol 4-phosphate + H2O <=> 1-Phosphatidyl-D-myo-inositol + Orthophosphate (R11680, EC 3.1.3.-). Catalysed by phosphatidylinositol 4-phosphatase: 131299071, 131326026.
- myo-Inositol => 1D-myo-Inositol 3-phosphate. ATP + myo-Inositol <=> ADP + 1D-myo-Inositol 3-phosphate (R07279, EC 2.7.1.64). Catalysed by 1D-myo-inositol 3-kinase: 131314313.
- D-myo-Inositol 1,4,5-trisphosphate => 1D-myo-Inositol 1,4-bisphosphate. D-myo-Inositol 1,4,5-trisphosphate + H2O <=> 1D-myo-Inositol 1,4-bisphosphate + Orthophosphate (R03394, EC 3.1.3.56). Catalysed by type I inositol polyphosphate 5-phosphatase IP5P1/2: 131307596.
- 1D-myo-Inositol 1,4-bisphosphate => myo-Inositol 4-phosphate. 1D-myo-Inositol 1,4-bisphosphate + H2O <=> myo-Inositol 4-phosphate + Orthophosphate (R03393, EC 3.1.3.57). Catalysed by 3'(2'), 5'-bisphosphate nucleotidase / inositol polyphosphate 1-phosphatase: 131336137.
- myo-Inositol 4-phosphate => myo-Inositol. myo-Inositol 4-phosphate + H2O <=> myo-Inositol + Orthophosphate (R01186, EC 3.1.3.25). Catalysed by myo-inositol-1(or 4)-monophosphatase: 131313358, 131313770; inositol-phosphate phosphatase / L-galactose 1-phosphate phosphatase: 131310556, 131312893; inositol-phosphate phosphatase / L-galactose 1-phosphate phosphatase / histidinol-phosphatase: 131307958, 131325178.
- D-myo-Inositol 1,4,5-trisphosphate => 1D-myo-Inositol 1,4,5,6-tetrakisphosphate. ATP + D-myo-Inositol 1,4,5-trisphosphate <=> ADP + 1D-myo-Inositol 1,4,5,6-tetrakisphosphate (R05800, EC 2.7.1.151). Catalysed by inositol-polyphosphate multikinase: 131312035, 131335278.
- 1D-myo-Inositol 1,4,5,6-tetrakisphosphate => 1D-myo-Inositol 1,3,4,5,6-pentakisphosphate. ATP + 1D-myo-Inositol 1,4,5,6-tetrakisphosphate <=> ADP + 1D-myo-Inositol 1,3,4,5,6-pentakisphosphate (R05801, EC 2.7.1.151). Catalysed by inositol-polyphosphate multikinase: 131312035, 131335278.
- 1D-myo-Inositol 1,3,4,5-tetrakisphosphate => D-myo-Inositol 1,4,5-trisphosphate. 1D-myo-Inositol 1,3,4,5-tetrakisphosphate + H2O <=> D-myo-Inositol 1,4,5-trisphosphate + Orthophosphate (R03434, EC 3.1.3.62). Catalysed by multiple inositol-polyphosphate phosphatase / 2,3-bisphosphoglycerate 3-phosphatase: 131301491, 131320590.
- 1D-myo-Inositol 1,3,4-trisphosphate => 1D-myo-Inositol 1,3,4,5-tetrakisphosphate. ATP + 1D-myo-Inositol 1,3,4-trisphosphate <=> ADP + 1D-myo-Inositol 1,3,4,5-tetrakisphosphate (R03428, EC 2.7.1.159). Catalysed by inositol-1,3,4-trisphosphate 5/6-kinase / inositol-tetrakisphosphate 1-kinase: 131307817, 131329216, 131333700; inositol-1,3,4-trisphosphate 5/6-kinase: 131301562.
- Phytic acid => 1-Diphosinositol pentakisphosphate. ATP + Phytic acid <=> ADP + 1-Diphosinositol pentakisphosphate (R05799, EC 2.7.4.24). Catalysed by inositol-hexakisphosphate/diphosphoinositol-pentakisphosphate 1-kinase: 131304891.
- 5-PP-InsP5 => 1D-myo-Inositol 1,5-bis(diphosphate) 2,3,4,6-tetrakisphosphate. ATP + 5-PP-InsP5 <=> ADP + 1D-myo-Inositol 1,5-bis(diphosphate) 2,3,4,6-tetrakisphosphate (R08964, EC 2.7.4.24). Catalysed by inositol-hexakisphosphate/diphosphoinositol-pentakisphosphate 1-kinase: 131304891.
- 1D-myo-Inositol 3,4,5,6-tetrakisphosphate <=> 1D-myo-Inositol 1,3,4,5,6-pentakisphosphate. ATP + 1D-myo-Inositol 3,4,5,6-tetrakisphosphate <=> ADP + 1D-myo-Inositol 1,3,4,5,6-pentakisphosphate (R03479, EC 2.7.1.134). Catalysed by inositol-1,3,4-trisphosphate 5/6-kinase / inositol-tetrakisphosphate 1-kinase: 131307817, 131329216, 131333700.
- D-Glucose 6-phosphate <=> 1D-myo-Inositol 3-phosphate (R07324, EC 5.5.1.4). Catalysed by myo-inositol-1-phosphate synthase: 131298195.

Name of this pathway: Inositol phosphate metabolism - Rhododendron vialii
KEGG pathway rvl00562
Class: Metabolism > Carbohydrate metabolism

[Modules complete in this genome]
- Inositol phosphate metabolism, Ins(1,3,4)P3 => phytate (M00132)
- UDP-GlcA biosynthesis, myo-inositol => GlcA => UDP-GlcA (M00994)
